Nitrogen metabolism in Bordetella trematum H044680328
Subsystem of EMBL GEMs Bordetella trematum H044680328, a genome-scale metabolic model of Bordetella trematum H044680328. It holds 8 reactions and 7 genes.
The model file names no subsystems; reactions are grouped by the subsystem or pathway that their identifiers have in BiGG, VMH, KEGG or MetaCyc, so a group may be only a fragment of its pathway.

- Agmatine + H2O => H+ + Ammonium + N-Carbamoylputrescine in the cytosol. Agmatine deaminase (EC 3.5.3.12), no gene assigned.
- 2 H+ + 2 H2O + N-Carbamoylputrescine => Bicarbonate + Ammonium + Putrescine in the cytosol. N-carbamoylputrescine amidohydrolase, encoded by DY259_RS16565 [WP_025512858_1].
- Allantoin + H2O => Allantoate + H+ in the cytosol. Allantoinase (EC 3.5.2.5), encoded by DY259_RS16570 [WP_025512859_1] or DY259_RS15760 [WP_033534131_1] or DY259_RS12590 [WP_063492111_1].
- CO2 + 5,10-Methylenetetrahydrofolate + Nicotinamide adenine dinucleotide - reduced + Ammonium => Glycine + Nicotinamide adenine dinucleotide + 5,6,7,8-Tetrahydrofolate in the cytosol. GLYCL 2 (EC 2.1.2.10), encoded by gcvT [WP_025513112_1].
- CO2 + H2O <=> Carbonic acid in the cytosol. Carboxylic acid dissociation, encoded by DY259_RS19080 [WP_025513814_1].
- Nicotinamide adenine dinucleotide - reduced + 2 Nitric oxide + 2 O2 => H+ + Nicotinamide adenine dinucleotide + 2 Nitrate in the cytosol. Nitric oxide dioxygenase (EC 1.14.12.17), encoded by hmpA [WP_033534854_1].
- Nicotinamide adenine dinucleotide phosphate - reduced + 2 Nitric oxide + 2 O2 => H+ + Nicotinamide adenine dinucleotide phosphate + 2 Nitrate in the cytosol. Nitric oxide dioxygenase (EC 1.14.12.17), encoded by hmpA [WP_033534854_1].
- 2 H+ + H2O + (-)-Ureidoglycolate => CO2 + Glyoxylate + 2 Ammonium in the cytosol. Ureidoglycolate hydrolase (EC 3.5.3.19), no gene assigned.